Ribosome 30S subunit in Mammaliicoccus sciuri FDAARGOS 285

Genome GCF_002209165.2 (Bacilli); 21 of 21 orthologous groups present.

- RpsA, Ribosomal protein S1 (COG0539): CEP64_RS19980 (WP_088592338.1, 385 aa)
- RpsB, Ribosomal protein S2 (COG0052): CEP64_RS21280 (WP_048542565.1, 258 aa)
- RpsC, Ribosomal protein S3 (COG0092): CEP64_RS16345 (WP_025906790.1, 217 aa)
- RpsD, Ribosomal protein S4 or related protein (COG0522): CEP64_RS18735 (WP_025905513.1, 200 aa)
- RpsE, Ribosomal protein S5 (COG0098): CEP64_RS16400 (WP_025906784.1, 166 aa)
- RpsF, Ribosomal protein S6 (COG0360): CEP64_RS26480 (WP_025906202.1, 97 aa)
- RpsG, Ribosomal protein S7 (COG0049): CEP64_RS25595 (WP_025904867.1, 156 aa)
- RpsH, Ribosomal protein S8 (COG0096): CEP64_RS16385 (WP_025906787.1, 132 aa)
- RpsI, Ribosomal protein S9 (COG0103): CEP64_RS16480 (WP_025906473.1, 130 aa)
- RpsJ, Ribosomal protein S10 (COG0051): CEP64_RS16310 (WP_016998799.1, 102 aa)
- RpsK, Ribosomal protein S11 (COG0100): CEP64_RS16440 (WP_025906484.1, 129 aa)
- RpsL, Ribosomal protein S12 (COG0048): CEP64_RS25600 (WP_025904866.1, 140 aa)
- RpsM, Ribosomal protein S13 (COG0099): CEP64_RS16435 (WP_048541062.1, 121 aa)
- RpsN, Ribosomal protein S14 (COG0199): CEP64_RS16380 (WP_016998812.1, 61 aa), CEP64_RS23380 (WP_025904347.1, 89 aa)
- RpsO, Ribosomal protein S15P/S13E (COG0184): CEP64_RS21145 (WP_025905354.1, 89 aa)
- RpsP, Ribosomal protein S16 (COG0228): CEP64_RS21370 (WP_016910739.1, 91 aa)
- RpsQ, Ribosomal protein S17 (COG0186): CEP64_RS16360 (WP_016911101.1, 87 aa)
- RpsR, Ribosomal protein S18 (COG0238): CEP64_RS26470 (WP_025906198.1, 80 aa)
- RpsS, Ribosomal protein S19 (COG0185): CEP64_RS16335 (WP_025906792.1, 92 aa)
- RpsT, Ribosomal protein S20 (COG0268): CEP64_RS19380 (WP_058592279.1, 83 aa)
- RpsU, Ribosomal protein S21 (COG0828): CEP64_RS19430 (WP_016998564.1, 58 aa)
